A KEGG organism pathway
Organism: Flammeovirga kamogawensis (Prokaryotes > Bacteria > Bacteroidota > Flammeovirga)
Genes are placed on KEGG's reference pathway by orthology. The organism may not use every step.

## Reaction sequence 1
1. Pyruvate => (S)-2-Acetolactate. (S)-2-Acetolactate + CO2 <=> 2 Pyruvate (R00226, EC 2.2.1.6). Catalysed by acetolactate synthase I/II/III large subunit: ilvB (KM029_16955), KM029_25315; acetolactate synthase I/III small subunit: ilvN (KM029_16960).
2. (S)-2-Acetolactate <=> 3-Hydroxy-3-methyl-2-oxobutanoic acid (R05071, EC 1.1.1.86). Catalysed by ketol-acid reductoisomerase: ilvC (KM029_16965).
3. 3-Hydroxy-3-methyl-2-oxobutanoic acid <=> (R)-2,3-Dihydroxy-3-methylbutanoate. (R)-2,3-Dihydroxy-3-methylbutanoate + NADP+ <=> 3-Hydroxy-3-methyl-2-oxobutanoic acid + NADPH + H+ (R04440, EC 1.1.1.86). Catalysed by ketol-acid reductoisomerase: ilvC.
  Alternative to steps 2-3: (S)-2-Acetolactate => (R)-2,3-Dihydroxy-3-methylbutanoate. (R)-2,3-Dihydroxy-3-methylbutanoate + NADP+ <=> (S)-2-Acetolactate + NADPH + H+ (R04439, EC 1.1.1.86). Catalysed by ketol-acid reductoisomerase: ilvC.
4. (R)-2,3-Dihydroxy-3-methylbutanoate => 3-Methyl-2-oxobutanoic acid. (R)-2,3-Dihydroxy-3-methylbutanoate <=> 3-Methyl-2-oxobutanoic acid + H2O (R04441, EC 4.2.1.9). Catalysed by dihydroxy-acid dehydratase: ilvD (KM029_16950).
5. 3-Methyl-2-oxobutanoic acid => L-Valine. L-Valine + 2-Oxoglutarate <=> 3-Methyl-2-oxobutanoic acid + L-Glutamate (R01214, EC 2.6.1.42). Catalysed by branched-chain amino acid aminotransferase: KM029_06430, KM029_09735, KM029_16945.
6. New starting compound: 2-Oxobutanoate => (S)-2-Aceto-2-hydroxybutanoate. Pyruvate + 2-Oxobutanoate <=> (S)-2-Aceto-2-hydroxybutanoate + CO2 (R08648, EC 2.2.1.6). Catalysed by acetolactate synthase I/II/III large subunit: ilvB, KM029_25315; acetolactate synthase I/III small subunit: ilvN.
7. (S)-2-Aceto-2-hydroxybutanoate <=> (R)-3-Hydroxy-3-methyl-2-oxopentanoate (R05069, EC 1.1.1.86). Catalysed by ketol-acid reductoisomerase: ilvC.
8. (R)-3-Hydroxy-3-methyl-2-oxopentanoate <=> (R)-2,3-Dihydroxy-3-methylpentanoate. (R)-2,3-Dihydroxy-3-methylpentanoate + NADP+ <=> (R)-3-Hydroxy-3-methyl-2-oxopentanoate + NADPH + H+ (R05068, EC 1.1.1.86). Catalysed by ketol-acid reductoisomerase: ilvC.
9. (R)-2,3-Dihydroxy-3-methylpentanoate => (S)-3-Methyl-2-oxopentanoic acid. (R)-2,3-Dihydroxy-3-methylpentanoate <=> (S)-3-Methyl-2-oxopentanoic acid + H2O (R05070, EC 4.2.1.9). Catalysed by dihydroxy-acid dehydratase: ilvD.
10. (S)-3-Methyl-2-oxopentanoic acid => L-Isoleucine. L-Isoleucine + 2-Oxoglutarate <=> (S)-3-Methyl-2-oxopentanoic acid + L-Glutamate (R02199, EC 2.6.1.42). Catalysed by branched-chain amino acid aminotransferase: KM029_06430, KM029_09735, KM029_16945.

## Reaction sequence 2
1. 3-Methyl-2-oxobutanoic acid + Acetyl-CoA => alpha-Isopropylmalate. alpha-Isopropylmalate + CoA <=> Acetyl-CoA + 3-Methyl-2-oxobutanoic acid + H2O (R01213, EC 2.3.3.13). Catalysed by 2-isopropylmalate synthase: KM029_09170.
2. alpha-Isopropylmalate <=> (2R,3S)-3-Isopropylmalate. alpha-Isopropylmalate <=> 2-Isopropylmaleate + H2O (R03968, EC 4.2.1.33). Catalysed by 3-isopropylmalate/(R)-2-methylmalate dehydratase large subunit: leuC (KM029_13195); 3-isopropylmalate/(R)-2-methylmalate dehydratase small subunit: leuD (KM029_13190). Then: (2R,3S)-3-Isopropylmalate <=> 2-Isopropylmaleate + H2O (R04001, EC 4.2.1.33). Catalysed by 3-isopropylmalate/(R)-2-methylmalate dehydratase large subunit: leuC; 3-isopropylmalate/(R)-2-methylmalate dehydratase small subunit: leuD.
3. (2R,3S)-3-Isopropylmalate => 4-Methyl-2-oxopentanoate. (2R,3S)-3-Isopropylmalate + NAD+ <=> (2S)-2-Isopropyl-3-oxosuccinate + NADH + H+ (R04426, EC 1.1.1.85). Catalysed by 3-isopropylmalate dehydrogenase: leuB (KM029_13185). Then: 4-Methyl-2-oxopentanoate + CO2 <=> (2S)-2-Isopropyl-3-oxosuccinate (R01652). Non-enzymatic.

## Reaction sequence 3 (genes listed for only part of it)
1. Pyruvate => (R)-2-Methylmalate. Reaction R07399. No gene is listed for this step.
2. (R)-2-Methylmalate => 2-Methylmaleate. (R)-2-Methylmalate <=> 2-Methylmaleate + H2O (R03896, EC 4.2.1.35). Catalysed by 3-isopropylmalate/(R)-2-methylmalate dehydratase large subunit: leuC; 3-isopropylmalate/(R)-2-methylmalate dehydratase small subunit: leuD.
3. 2-Methylmaleate => D-erythro-3-Methylmalate. 2-Methylmaleate + H2O <=> D-erythro-3-Methylmalate (R03898, EC 4.2.1.35). Catalysed by 3-isopropylmalate/(R)-2-methylmalate dehydratase large subunit: leuC; 3-isopropylmalate/(R)-2-methylmalate dehydratase small subunit: leuD.
4. D-erythro-3-Methylmalate => 2-Oxobutanoate. 2-Oxobutanoate + CO2 + NADH + H+ <=> D-erythro-3-Methylmalate + NAD+ (R00994, EC 1.1.1.85). Catalysed by 3-isopropylmalate dehydrogenase: leuB.

## Further reactions
  L-Threonine => 2-Oxobutanoate. L-Threonine <=> 2-Oxobutanoate + Ammonia (R00996, EC 4.3.1.19). Catalysed by threonine dehydratase: ilvA (KM029_16970).
  3-Methyl-2-oxobutanoic acid => L-Valine. L-Valine + H2O + NAD+ <=> 3-Methyl-2-oxobutanoic acid + Ammonia + NADH + H+ (R01434, EC 1.4.1.9). Catalysed by leucine dehydrogenase: KM029_14730.
  (S)-3-Methyl-2-oxopentanoic acid => L-Isoleucine. L-Isoleucine + NAD+ + H2O <=> (S)-3-Methyl-2-oxopentanoic acid + Ammonia + NADH + H+ (R02196, EC 1.4.1.9). Catalysed by leucine dehydrogenase: KM029_14730.
  L-Leucine <=> 4-Methyl-2-oxopentanoate. L-Leucine + H2O + NAD+ <=> 4-Methyl-2-oxopentanoate + Ammonia + NADH + H+ (R01088, EC 1.4.1.9). Catalysed by leucine dehydrogenase: KM029_14730.
  L-Leucine <=> 4-Methyl-2-oxopentanoate. L-Leucine + 2-Oxoglutarate <=> 4-Methyl-2-oxopentanoate + L-Glutamate (R01090, EC 2.6.1.42). Catalysed by branched-chain amino acid aminotransferase: KM029_06430, KM029_09735, KM029_16945.

This pathway is Valine, leucine and isoleucine biosynthesis - Flammeovirga kamogawensis.
KEGG pathway fka00290
Class: Metabolism > Amino acid metabolism

## Modules complete in this genome
  Valine/isoleucine biosynthesis, pyruvate => valine / 2-oxobutanoate => isoleucine (M00019)
  Isoleucine biosynthesis, threonine => 2-oxobutanoate => isoleucine (M00570)
  Leucine biosynthesis, 2-oxoisovalerate => 2-oxoisocaproate (M00432)
